Fatty acids biosynthesis in Caproicibacterium amylolyticum LBM18003

Genome GCF_014467055.1 (Clostridia); 13 of 15 orthologous groups present.

- AccA, Acetyl-CoA carboxylase alpha subunit (COG0825; EC 6.4.1.2): H6X83_RS07085 (WP_212508416.1, 258 aa)
- AccB, Biotin carboxyl carrier protein (COG0511): H6X83_RS07105 (WP_212508420.1, 149 aa)
- AccD, Acetyl-CoA carboxylase beta subunit (COG0777; EC 6.4.1.2): H6X83_RS07090 (WP_212508417.1, 291 aa)
- FabD, Malonyl CoA-acyl carrier protein transacylase (COG0331; EC 2.3.1.39): H6X83_RS07120 (WP_212508423.1, 305 aa)
- FabH, 3-oxoacyl-[acyl-carrier-protein] synthase III (COG0332; EC 2.3.1.41;EC 2.3.1.180): H6X83_RS07135 (WP_212508426.1, 319 aa), H6X83_RS10230 (WP_246419188.1, 329 aa)
- FabG, 3-oxoacyl-[acyl-carrier-protein] reductase (COG1028; EC 1.1.1.100): H6X83_RS00635 (WP_212507275.1, 234 aa), H6X83_RS06005 (WP_212508509.1, 266 aa), H6X83_RS07115 (WP_212508422.1, 247 aa), H6X83_RS08010 (WP_212505979.1, 252 aa)
- FabA, 3-hydroxymyristoyl/3-hydroxydecanoyl-[acyl carrier protein] dehydratase (COG0764; EC 4.2.1.59): H6X83_RS07100 (WP_212508419.1, 137 aa)
- FabB, 3-oxoacyl-[acyl-carrier-protein] synthase (COG0304; EC 2.3.1.41): H6X83_RS07110 (WP_212508421.1, 410 aa)
- PaaJ, Acetyl-CoA acetyltransferase (COG0183; EC 2.3.1.9): H6X83_RS06055 (WP_212508230.1, 393 aa)
- FadB, 3-hydroxyacyl-CoA dehydrogenase (COG1250; EC 1.1.1.35): H6X83_RS06065 (WP_212508232.1, 279 aa)
- CaiD, Enoyl-CoA hydratase/carnithine racemase (COG1024; EC 4.2.1.17;EC 4.2.1.149): H6X83_RS06060 (WP_212508231.1, 258 aa)
- CaiA, Acyl-CoA dehydrogenase (COG1960; EC 1.3.99.-): H6X83_RS06070 (WP_212508233.1, 379 aa)
- AcpP, Acyl carrier protein (COG0236): H6X83_RS01185 (WP_212507373.1, 75 aa), H6X83_RS07130 (WP_212508425.1, 78 aa)
Not found in this genome: AccC (COG0439), FabI (COG0623)
